Galactose metabolism in Cutibacterium granulosum DSM 20700

Class: Carbohydrate metabolism. Proteins placed by automatic annotation (unreviewed entries).

Member: UDP-glucose 4-epimerase (EC 5.1.3.2). Genes: H641_03365 (U1F035)
  UDP-alpha-D-glucose = UDP-alpha-D-galactose [RHEA:22168]
